2026100.4 (emmamglass/Gardnerella_Pangenome): Limonene and pinene degradation
Organism: Gardnerella kenyensis
4 reactions and 1 gene.
The model file names no subsystems; reactions are grouped by the subsystem or pathway that their identifiers have in BiGG, VMH, KEGG or MetaCyc, so a group may be only a fragment of its pathway.
Identifiers like lmoi:VV02_08280 are KEGG genes, often of other species, which seem to stand in for this genome's matching genes.

1. 4-isopropenyl-7-methyloxepan-2-one lactonohydrolase, EC 3.1.1.83
   (4S,7R)-4-Isopropenyl-7-methyl-2-oxo-oxepanone + H2O → (3S)-6-Hydroxy-3-isopropenyl-heptanoate + H+  (cytosol)
   Genes: lmoi:VV02_08280

2. Monoterpene Epsilon-Lactone Hydrolase, EC 3.1.1.83
   (3S,6S)-6-Isopropenyl-3-methyl-2-oxo-oxepanone → (5S)-6-Hydroxy-5-isopropenyl-2-methylhexanoate  (cytosol)
   Genes: lmoi:VV02_08280

3. Monoterpene Epsilon-Lactone Hydrolase, EC 3.1.1.83
   (4R,7R)-4-Isopropenyl-7-methyl-2-oxo-oxepanone → (3R)-6-Hydroxy-3-isopropenyl-heptanoate  (cytosol)
   Genes: lmoi:VV02_08280

4. Isopropenylmethyloxepan-2-One Lactonohydrolase, EC 3.1.1.83
   (3S,6R)-6-Isopropenyl-3-methyl-2-oxo-oxepanone → (5R)-6-Hydroxy-5-isopropenyl-2-methylhexanoate  (cytosol)
   Genes: lmoi:VV02_08280